Nucleotide metabolism > deoxynucleotides > salvage pathway > multisubstrate deoxyribonucleoside kinase (TK2)
Brassica rapa, MapMan bin assignment (PLAZA 5.0)

Identifier: 6.3.2.2
Parent bin: Nucleotide metabolism > deoxynucleotides > salvage pathway

Genes assigned to this bin (3):
- BraA02t08014Z
- BraA02t06810Z
- BraA07t31387Z
